CDP-diacylglycerol biosynthesis in Spirosoma fluviale

Class: Phospholipid metabolism. Proteins placed by automatic annotation (unreviewed entries).

Sub-pathway: CDP-diacylglycerol from sn-glycerol 3-phosphate
Step 3 of 3: phosphatidate cytidylyltransferase (EC 2.7.7.41). Genes: SAMN06269250_2263 (A0A286FHV7)
  a 1,2-diacyl-sn-glycero-3-phosphate + CTP + H(+) = a CDP-1,2-diacyl-sn-glycerol + diphosphate [RHEA:16229]
